Organism: Lotus japonicus
Source: MapMan bin assignment (MapMan store resource 543)

Genes assigned to this bin (3):
- lotjagi1g1v0533800
- lotjagi3g1v0280000
- lotjagi2g1v0368700

MapMan bin: Protein biosynthesis > ribosome biogenesis > large ribosomal subunit (LSU) > LSU proteome > component uL23
Identifier: 17.1.2.1.25
Parent bin: Protein biosynthesis > ribosome biogenesis > large ribosomal subunit (LSU) > LSU proteome
